Organism: Mus musculus (translated from human by orthology)
Evidence: text mining, prediction, high-throughput screens or automatic expansion of pathway diagrams; not curated as such by hand

Text-mined or predicted regulation:
- Transcription factors without a cited paper, each regulates transcription of [this gene product]: Hsf1 [ENCODE-proximal]

Target: Dnajb7
Identifier: Q9QYI8
Protein name: DnaJ homolog subfamily B member 7